# Base excision repair - Faecalibacterium taiwanense
KEGG pathway ftk03410
Organism: Faecalibacterium taiwanense (Prokaryotes > Bacteria > Clostridia > Faecalibacterium)
Projected from a reference pathway through KEGG orthologs, so not all of it need apply to this organism.
Only part of this genome's gene assignments is listed here.
Class: Genetic Information Processing > Replication and repair

Base excision repair (BER) is the predominant DNA damage repair pathway for the processing of small base lesions, derived from oxidation and alkylation damages. BER is normally defined as DNA repair initiated by lesion-specific DNA glycosylases and completed by either of the two sub-pathways: short-patch BER where only one nucleotide is replaced and long-patch BER where 2-13 nucleotides are replaced. Each sub-pathway of BER relies on the formation of protein complexes that assemble at the site of the DNA lesion and facilitate repair in a coordinated fashion. This process of complex formation appears to provide an increase in specificity and efficiency to the BER pathway, thereby facilitating the maintenance of genome integrity by preventing the accumulation of highly toxic repair intermediates.

Genes:
* PXT33_010380: TIM barrel protein [K01151; EC 3.1.21.2]
* ligA (PXT33_008290): DNA ligase (NAD+) [K01972; EC 6.5.1.2]
* polA (PXT33_005000): DNA polymerase I [K02335; EC 2.7.7.7]
* recJ (PXT33_006920): single-stranded-DNA-specific exonuclease [K07462; EC 3.1.-.-]
* nth (PXT33_008620): endonuclease III [K10773; EC 3.2.2.-, 4.2.99.18]
